MapMan bin: RNA biosynthesis > transcriptional regulation > Homeobox  transcription factor superfamily > transcription factor (PINTOX)
Species: Sequoiadendron giganteum
Database: MapMan bin assignment (PLAZA 5.0)
Identifier: 15.5.3.10
Parent bin: RNA biosynthesis > transcriptional regulation > Homeobox  transcription factor superfamily

Genes assigned to this bin (1):
- SEGI_32810
